# Protein processing in endoplasmic reticulum - Lycium barbarum (goji berry)
KEGG pathway lbb04141
Organism: Lycium barbarum (goji berry) (Eukaryotes > Plants > Eudicots > Nightshade family)
Genes are placed on KEGG's reference pathway by orthology. The organism may not use every step.
Class: Genetic Information Processing > Folding, sorting and degradation

## Interactions and regulation (reference wiring, genes placed by orthology)
  Key: -> activation, -| inhibition, => induced expression, =| repressed expression, --- binding, -+- dissociation, ..> indirect effect, -/- lost interaction, ... state change.
  132633408 [SEC13] group (132633408 [SEC13], 132616801 [SEC13], 132621217 [SEC13], 132644816 [SEC31]) --- 132610972 [SEC23] group (132610972 [SEC23], 132616534 [SEC23], 132640760 [SEC23], 132645143 [SEC23], 132619045 [SEC24], 132640064 [SEC24], 132606357 [SEC24], 132624866 [SEC24], 132608043 [SEC24]); 132598428 [SAR1] group (132598428 [SAR1], 132605563 [SAR1], 132626640 [SAR1], 132644948 [SAR1])
  132614281 [PREB] group (132614281 [PREB], 132614546 [PREB], 132618634 [PREB], 132640612 [PREB]) -> 132598428 [SAR1] group
  132616894 [ERO1L] -> 132614037 [PDIA1] group (132614037 [PDIA1], 132633392 [PDIA1], 132600420 [PDIA1], 132605062 [PDIA1], 132639985 [PDIA1], 132605809 [PDIA1], 132641417 [PDIA1], 132626773 [PDIA1], 132626985 [PDIA1], 132644121 [PDIA1], 132598424 [PDIA6], 132617370 [PDIA6])
  132610066 [BCAP31] group (132610066 [BCAP31], 132636657 [BCAP31], 132622828 [BCAP31], 132606316 [BCAP31]) --- the complex of 132599288 [SSR1] group (132599288 [SSR1], 132606617 [SSR1], 132632325 [SSR2], 132622144 [SSR2]) + 132629148 [SEC61A] group (132629148 [SEC61A], 132602848 [SEC61A], 132621224 [SEC61A], 132635031 [SEC61B], 132605959 [SEC61B], 132640736 [SEC61B], 132632480 [SEC61G], 132601902 [SEC61G])
  132610436 [UBXN1_4] group (132610436 [UBXN1_4], 132611544 [UBXN1_4], 132604386 [UBXN1_4], 132625875 [UBXN6], 132620395 [NSFL1C], 132622247 [NSFL1C]) --- 132630021 [VCP] group (132630021 [VCP], 132632622 [VCP], 132600370 [VCP], 132602116 [VCP], 132604742 [VCP], 132607120 [VCP])
  132608302 [NPLOC4] --- 132630021 [VCP] group; 132599237 [UFD1]/132599238 [UFD1]

## Genes
  132629148: uncharacterized protein LOC132629148 [K10956]
  132602848: preprotein translocase subunit SCY1, chloroplastic [K10956]
  132621224: uncharacterized protein LOC132621224 isoform X1 [K10956]
  132635031: protein transport protein Sec61 subunit beta-like [K09481]
  132605959: protein transport protein Sec61 subunit beta [K09481]
  132640736: protein transport protein Sec61 subunit beta-like [K09481]
  132632480: protein transport protein Sec61 subunit gamma-1 [K07342]
  132601902: protein transport protein Sec61 subunit gamma-1-like [K07342]
  132626465: uncharacterized protein LOC132626465 isoform X1 [K12275]
  132643585: uncharacterized protein LOC132643585 isoform X1 [K12275]
  132643587: uncharacterized protein LOC132643587 [K12275]
  132629898: dnaJ protein ERDJ2-like [K09540]
  132631976: dnaJ protein ERDJ2A-like [K09540]
  132628241: dolichyl-diphosphooligosaccharide--protein glycosyltransferase subunit 1A [K12666]
  132640019: dolichyl-diphosphooligosaccharide--protein glycosyltransferase subunit 1B [K12666]
  132603314: dolichyl-diphosphooligosaccharide--protein glycosyltransferase subunit 2-like isoform X1 [K12667]
  132640598: dolichyl-diphosphooligosaccharide--protein glycosyltransferase subunit 2-like [K12667]
  132635339: dolichyl-diphosphooligosaccharide--protein glycosyltransferase subunit DAD1 [K12668]
  132609682: dolichyl-diphosphooligosaccharide--protein glycosyltransferase subunit DAD1-like isoform X1 [K12668]
  132599150: dolichyl-diphosphooligosaccharide--protein glycosyltransferase 48 kDa subunit [K12670]
  132632401: dolichyl-diphosphooligosaccharide--protein glycosyltransferase subunit STT3B [K07151; EC 2.4.99.18]
  132636815: dolichyl-diphosphooligosaccharide--protein glycosyltransferase subunit STT3A-like [K07151; EC 2.4.99.18]
  132639219: dolichyl-diphosphooligosaccharide--protein glycosyltransferase subunit STT3A-like [K07151; EC 2.4.99.18]
  132639588: dolichyl-diphosphooligosaccharide--protein glycosyltransferase subunit STT3A-like [K07151; EC 2.4.99.18]
  132630094: probable dolichyl-diphosphooligosaccharide--protein glycosyltransferase subunit 3B [K19478]
  132617035: probable dolichyl-diphosphooligosaccharide--protein glycosyltransferase subunit 3B [K19478]
  132623365: probable dolichyl-diphosphooligosaccharide--protein glycosyltransferase subunit 3B [K19478]
  132624749: uncharacterized protein LOC132624749 [K26501]
  132641405: uncharacterized protein LOC132641405 [K26501]
  132636876: uncharacterized protein LOC132636876 [K26502]
  132641268: mannosyl-oligosaccharide glucosidase GCS1-like [K01228; EC 3.2.1.106]
  132617909: heat shock 70 kDa protein 17 [K09486]
  132645958: heat shock 70 kDa protein BIP1-like [K09490; EC 5.6.1.10]
  132632108: luminal-binding protein 5 [K09490; EC 5.6.1.10]
  132634742: luminal-binding protein [K09490; EC 5.6.1.10]
  132639706: luminal-binding protein 4 [K09490; EC 5.6.1.10]
  132605567: dnaJ protein ERDJ3B-like [K09517]
  132644956: dnaJ protein ERDJ3B [K09517]
  132630072: dnaJ protein P58IPK homolog [K09523]
  132628130: endoplasmin homolog [K09487]
  132616876: heat shock protein 90-6, mitochondrial [K09487]
  132641911: heat shock protein 90-5, chloroplastic [K09487]
  132613022: probable glucan 1,3-alpha-glucosidase [K05546; EC 3.2.1.207]
  132604544: glucosidase 2 subunit beta isoform X1 [K08288]
  132633132: calnexin homolog 1-like [K08054]
  132599283: calnexin homolog [K08054]
  132613774: calreticulin-3-like [K08057]
  132598432: calreticulin [K08057]
  132640009: calreticulin-3-like isoform X1 [K08057]
  132633589: mannosyl-oligosaccharide 1,2-alpha-mannosidase MNS1-like [K01230; EC 3.2.1.113]
  132644974: mannosyl-oligosaccharide 1,2-alpha-mannosidase MNS1-like isoform X1 [K01230; EC 3.2.1.113]
  132623598: mannosyl-oligosaccharide 1,2-alpha-mannosidase MNS3 [K23741; EC 3.2.1.209]
  132614281: SEC12-like protein 1 [K14003]
  132614546: SEC12-like protein 1 isoform X1 [K14003]
  132618634: SEC12-like protein 2 isoform X1 [K14003]
  132640612: SEC12-like protein 2 isoform X1 [K14003]
  132598428: GTP-binding protein SAR1A-like [K07953; EC 3.6.5.-]
  132605563: GTP-binding protein SAR1A-like [K07953; EC 3.6.5.-]
  132626640: GTP-binding protein SAR2 [K07953; EC 3.6.5.-]
  132644948: GTP-binding protein SAR1A [K07953; EC 3.6.5.-]
  132633408: protein transport protein SEC13 homolog B-like [K14004]
  132616801: protein transport protein SEC13 homolog B-like [K14004]
  132621217: protein transport protein SEC13 homolog B [K14004]
  132644816: protein transport protein SEC31 homolog B isoform X1 [K14005]
  132610972: protein transport protein SEC23 B-like [K14006]
  132616534: protein transport protein SEC23 G [K14006]
  132640760: protein transport protein SEC23 E-like [K14006]
  132645143: protein transport protein SEC23 C-like [K14006]
  132619045: protein transport protein SEC24 B-like [K14007]
  132640064: protein transport protein SEC24 C-like isoform X1 [K14007]
  132606357: protein transport protein SEC24 A-like [K14007]
  132624866: protein transport protein SEC24 A [K14007]
  132608043: protein transport protein SEC24 B-like [K14007]
  132598689: UDP-glucose:glycoprotein glucosyltransferase isoform X1 [K11718; EC 2.4.1.-]
  132632750: alpha-mannosidase I MNS5 isoform X1 [K10084]
  132642575: alpha-mannosidase I MNS4 isoform X1 [K10085]
  132614037: protein disulfide isomerase-like 1-4 [K09580; EC 5.3.4.1]
  132633392: protein disulfide isomerase-like 1-6 [K09580; EC 5.3.4.1]
  132600420: protein disulfide isomerase-like 1-4 [K09580; EC 5.3.4.1]
  132605062: protein disulfide isomerase-like 1-4 [K09580; EC 5.3.4.1]
  132639985: protein disulfide-isomerase-like [K09580; EC 5.3.4.1]
  132605809: protein disulfide-isomerase-like [K09580; EC 5.3.4.1]
  132641417: protein disulfide-isomerase [K09580; EC 5.3.4.1]
  132626773: protein disulfide-isomerase-like [K09580; EC 5.3.4.1]
  132626985: protein disulfide-isomerase 5-2-like [K09580; EC 5.3.4.1]
  132644121: protein disulfide-isomerase 5-2 [K09580; EC 5.3.4.1]
  132598424: probable protein disulfide-isomerase A6 [K09584; EC 5.3.4.1]
  132617370: protein disulfide isomerase-like 2-3 [K09584; EC 5.3.4.1]
  132616894: endoplasmic reticulum oxidoreductin-1 isoform X1 [K10950; EC 1.8.4.-]
  132603093: protein OS-9 homolog isoform X1 [K10088]
  132599288: translocon-associated protein subunit alpha-like [K13249]
  132606617: translocon-associated protein subunit alpha-like isoform X1 [K13249]
  132632325: uncharacterized protein LOC132632325 [K13250]
  132622144: uncharacterized protein LOC132622144 [K13250]
  132610066: uncharacterized protein LOC132610066 isoform X1 [K14009]
  132636657: uncharacterized protein LOC132636657 [K14009]
  132622828: uncharacterized protein LOC132622828 [K14009]
  132606316: uncharacterized protein LOC132606316 [K14009]
  132621368: derlin-2.2 [K13989]
  132641049: derlin-1 isoform X1 [K13989]
  132610436: plant UBX domain-containing protein 11 [K24348]
  132611544: uncharacterized protein LOC132611544 [K24348]
  132604386: vicilin-like seed storage protein At2g18540 [K24348]
  132625875: plant UBX domain-containing protein 2 [K14011]
  132620395: plant UBX domain-containing protein 4-like [K14012]
  132622247: plant UBX domain-containing protein 4-like [K14012]
  132630021: cell division cycle protein 48 homolog [K13525]
  132632622: cell division cycle protein 48 homolog [K13525]
  132600370: cell division cycle protein 48 homolog isoform X1 [K13525]
  132602116: cell division cycle protein 48 homolog [K13525]
  132604742: cell division cycle protein 48 homolog [K13525]
  132607120: cell division cycle protein 48 homolog [K13525]
  132608302: NPL4-like protein 1 [K14015]
  132599237: uncharacterized protein LOC132599237 [K14016]
  132599238: uncharacterized protein LOC132599238 [K14016]
  132630297: heat shock cognate 70 kDa protein 2-like [K03283]
  132615028: heat shock 70 kDa protein 4-like [K03283]
  132598634: stromal 70 kDa heat shock-related protein, chloroplastic [K03283]
  132615618: heat shock cognate 70 kDa protein 2-like [K03283]
  132615619: heat shock cognate 70 kDa protein 2-like [K03283]
  132633083: heat shock 70 kDa protein [K03283]
  132603624: heat shock 70 kDa protein-like [K03283]
  132604989: heat shock cognate 70 kDa protein-like [K03283]
  132605548: heat shock cognate 70 kDa protein 1 [K03283]
  132606864: heat shock cognate 70 kDa protein 2 [K03283]
  132643545: heat shock cognate 70 kDa protein [K03283]
  132643551: heat shock cognate 70 kDa protein 2-like [K03283]
  132626980: heat shock 70 kDa protein 6, chloroplastic-like [K03283]
  132645769: dnaJ protein homolog isoform X1 [K09503]
  132614079: dnaJ protein homolog [K09503]
  132616235: dnaJ protein homolog [K09503]
  132600661: dnaJ protein homolog [K09503]
  132640119: dnaJ protein homolog [K09503]
  132640120: dnaJ protein homolog 2-like [K09503]
  132640731: dnaJ protein homolog [K09503]
  132604528: chaperone protein dnaJ 49 [K09518]
  132642213: chaperone protein dnaJ 49-like [K09518]
  132642214: chaperone protein dnaJ 49-like [K09518]
  132631974: heat shock protein 82 [K04079]
  132617350: heat shock cognate protein 80 [K04079]
  132636281: heat shock cognate protein 80-like [K04079]
  132639412: heat shock protein 83 [K04079]
  132627770: heat shock cognate protein 80-like [K04079]
  132630404: uncharacterized protein LOC132630404 [K09562]
  132614805: hsp70 nucleotide exchange factor FES1 [K09562]
  132630422: 18.1 kDa class I heat shock protein-like [K13993]
  132630591: 18.1 kDa class I heat shock protein-like [K13993]
  132630594: 18.2 kDa class I heat shock protein-like [K13993]
  132631571: 18.2 kDa class I heat shock protein-like [K13993]
  132632157: small heat shock protein, chloroplastic-like [K13993]
  132615406: 17.8 kDa class I heat shock protein-like [K13993]
  132615453: 15.7 kDa heat shock protein, peroxisomal [K13993]
  132600125: 22.0 kDa class IV heat shock protein-like [K13993]
  132633547: 17.4 kDa class III heat shock protein [K13993]
  132618001: 22.0 kDa class IV heat shock protein-like [K13993]
  132635106: 14.7 kDa heat shock protein-like [K13993]
  132635107: small heat shock protein, chloroplastic-like [K13993]
  132602591: 17.3 kDa class II heat shock protein-like [K13993]
  132635868: 17.8 kDa class I heat shock protein-like [K13993]
  132635953: 17.3 kDa class II heat shock protein-like [K13993]
  132635954: 17.3 kDa class II heat shock protein-like [K13993]
  132635956: 17.3 kDa class II heat shock protein [K13993]
  132635957: 17.1 kDa class II heat shock protein-like [K13993]
  132635958: 18.8 kDa class II heat shock protein-like [K13993]
  132603654: 26.5 kDa heat shock protein, mitochondrial [K13993]
  132603805: 22.0 kDa class IV heat shock protein-like [K13993]
  132621834: 15.4 kDa class V heat shock protein [K13993]
  132636936: 17.6 kDa class I heat shock protein 3-like [K13993]
  132636937: 17.6 kDa class I heat shock protein 3-like [K13993]
  132636938: 17.8 kDa class I heat shock protein-like [K13993]
  132638119: 18.2 kDa class I heat shock protein-like [K13993]
  132638157: heat shock 22 kDa protein, mitochondrial-like [K13993]
  132638403: 17.3 kDa class II heat shock protein-like [K13993]
  132605113: 17.8 kDa class I heat shock protein-like [K13993]
  132605907: 17.7 kDa class I heat shock protein-like [K13993]
  132605917: 17.7 kDa class I heat shock protein-like [K13993]
  132605932: 17.7 kDa class I heat shock protein [K13993]
  132605938: 17.7 kDa class I heat shock protein-like [K13993]
  132623226: class I heat shock protein-like [K13993]
  132641226: small heat shock protein, chloroplastic-like isoform X1 [K13993]
  132641500: 17.7 kDa class I heat shock protein-like [K13993]
  132641791: 17.3 kDa class II heat shock protein-like [K13993]
  132626964: 22.7 kDa class IV heat shock protein-like [K13993]
  132627416: 16.9 kDa class I heat shock protein 1-like [K13993]
  132617491: OVARIAN TUMOR DOMAIN-containing deubiquitinating enzyme 2 [K13719; EC 3.1.2.-]
  132599142: uncharacterized protein LOC132599142 [K14018]
  132612614: ubiquitin receptor RAD23c-like [K10839]
  132633105: ubiquitin receptor RAD23b isoform X1 [K10839]
  132621063: ubiquitin receptor RAD23d-like isoform X1 [K10839]
  132621665: ubiquitin receptor RAD23d-like [K10839]
  132616489: ubiquitin domain-containing protein DSK2b-like [K04523]
  132621272: ubiquitin domain-containing protein DSK2b-like isoform X1 [K04523]
  132623848: ubiquitin domain-containing protein DSK2a-like [K04523]
  132645277: peptide-N(4)-(N-acetyl-beta- glucosaminyl)asparagine amidase isoform X1 [K01456; EC 3.5.1.52]
  132606820: ataxin-3 homolog [K11863; EC 3.4.22.-]
  132623930: probable ubiquitin conjugation factor E4 [K10597; EC 2.3.2.27]
  132637998: eukaryotic translation initiation factor 2 subunit alpha homolog [K03237]
  132630106: subtilisin-like protease SBT6.1 isoform X1 [K08653; EC 3.4.21.112]
  132606906: subtilisin-like protease SBT6.1 [K08653; EC 3.4.21.112]
  132626135: membrane-bound transcription factor site-2 protease homolog [K07765; EC 3.4.24.85]
  132628235: serine/threonine-protein kinase/endoribonuclease IRE1b-like isoform X1 [K08852; EC 2.7.11.1, 3.1.26.-]
  132621729: serine/threonine-protein kinase/endoribonuclease IRE1a isoform X1 [K08852; EC 2.7.11.1, 3.1.26.-]
  132599023: probable E3 ubiquitin ligase SUD1 isoform X1 [K10661; EC 2.3.2.27]
  132604501: ubiquitin-conjugating enzyme E2 32 isoform X1 [K10578; EC 2.3.2.23]
  132633560: ubiquitin-conjugating enzyme E2 34-like isoform X1 [K04554; EC 2.3.2.23]
  132645203: ubiquitin-conjugating enzyme E2 34-like [K04554; EC 2.3.2.23]
  132629842: ubiquitin-conjugating enzyme E2 7-like [K10575; EC 2.3.2.23]
  132613744: ubiquitin-conjugating enzyme E2 7-like [K10575; EC 2.3.2.23]
  132640189: ubiquitin-conjugating enzyme E2 7 [K10575; EC 2.3.2.23]
  132632234: ERAD-associated E3 ubiquitin-protein ligase HRD1B-like [K10601; EC 2.3.2.27]
  132612859: uncharacterized protein LOC132612859 [K10666; EC 2.3.2.27]
  132630486: E3 ubiquitin-protein ligase RMA1H1-like [K10666; EC 2.3.2.27]
  132599678: uncharacterized protein LOC132599678 [K10666; EC 2.3.2.27]
  132617177: E3 ubiquitin-protein ligase RMA1H1 [K10666; EC 2.3.2.27]
  132617807: E3 ubiquitin-protein ligase RMA1H1-like [K10666; EC 2.3.2.27]
  132636480: E3 ubiquitin-protein ligase RMA3-like [K10666; EC 2.3.2.27]
  132636598: E3 ubiquitin-protein ligase RMA1H1-like [K10666; EC 2.3.2.27]
  132636599: E3 ubiquitin-protein ligase RMA1H1-like [K10666; EC 2.3.2.27]
  132622507: uncharacterized protein LOC132622507 [K10666; EC 2.3.2.27]
  132622874: uncharacterized protein LOC132622874 [K10666; EC 2.3.2.27]
  132622985: E3 ubiquitin-protein ligase RMA1H1-like [K10666; EC 2.3.2.27]
  132607526: uncharacterized protein LOC132607526 [K10666; EC 2.3.2.27]
  132633194: ERAD-associated E3 ubiquitin-protein ligase component HRD3A isoform X1 [K14026]
  132638901: E3 ubiquitin protein ligase RIN2-like [K10636; EC 2.3.2.36]
  132610572: E3 ubiquitin-protein ligase CHIP [K09561; EC 2.3.2.27]
  132606967: E3 ubiquitin-protein ligase CHIP-like [K09561; EC 2.3.2.27]
  132632474: ubiquitin-conjugating enzyme E2 28-like [K06689; EC 2.3.2.23]
  132616760: ubiquitin-conjugating enzyme E2 28 [K06689; EC 2.3.2.23]
  132634821: SUMO-conjugating enzyme UBC9-like [K06689; EC 2.3.2.23]
  132602765: receptor like protein 23-like [K06689; EC 2.3.2.23]
  132603814: ubiquitin-conjugating enzyme E2-17 kDa-like [K06689; EC 2.3.2.23]
  132603815: ubiquitin-conjugating enzyme E2-17 kDa-like [K06689; EC 2.3.2.23]
  132645487: SUMO-conjugating enzyme UBC9-like [K06689; EC 2.3.2.23]
  132605768: ubiquitin-conjugating enzyme E2-17 kDa [K06689; EC 2.3.2.23]
  132606656: ubiquitin-conjugating enzyme E2-17 kDa-like [K06689; EC 2.3.2.23]
  132620421: ubiquitin-conjugating enzyme E2 10-like [K06689; EC 2.3.2.23]
  132621097: ubiquitin-conjugating enzyme E2 10-like [K06689; EC 2.3.2.23]
  132640667: ubiquitin-conjugating enzyme E2 10-like [K06689; EC 2.3.2.23]
  132633526: RING-box protein 1a-like [K03868; EC 2.3.2.32]
  132636921: RING-box protein 1a-like [K03868; EC 2.3.2.32]
  132645335: RING-box protein 1a [K03868; EC 2.3.2.32]
  132604915: cullin-1-like [K03347]
  132608452: cullin-1-like [K03347]
  132626821: cullin-1 [K03347]
  132611496: SKP1-like protein 1A [K03094]
  132611829: SKP1-like protein 14 [K03094]
  132613189: SKP1-like protein 14 [K03094]
  132631495: SKP1-like protein 11 [K03094]
  132614647: SKP1-like protein 11 [K03094]
  132615255: SKP1-like protein 11 [K03094]
  132615343: SKP1-like protein 1 [K03094]
  132599336: SKP1-like protein 1A [K03094]
  132599337: SKP1-like protein 1A [K03094]
  132634317: SKP1-like protein 11 [K03094]
  132637692: SKP1-like protein 11 [K03094]
  132637693: SKP1-like protein 1 [K03094]
  132638534: SKP1-like protein 14 [K03094]
  132604515: SKP1-like protein 1 [K03094]
  132622366: SKP1-like protein 1B [K03094]
  132622780: SKP1-like protein 1B [K03094]
  132622877: SKP1-like protein 1B [K03094]
  132623520: SKP1-like protein 11 [K03094]
  132606646: SKP1-like protein 1A [K03094]
  132606648: SKP1-like protein 1A [K03094]
